Thiamine biosynthesis in Wenzhouxiangella marina KCTC 42284

Genome GCF_001187785.1 (Gammaproteobacteria); 2 of 11 orthologous groups present.

- ThiE, Thiamine monophosphate synthase (COG0352; EC 2.5.1.3): WM2015_RS11935 (WP_049726256.1, 309 aa)
  (1) 2-[(2R,5Z)-2-carboxy-4-methylthiazol-5(2H)-ylidene]ethyl phosphate + 4-amino-2-methyl-5-(diphosphooxymethyl)pyrimidine + 2 H(+) = thiamine phosphate + CO2 + diphosphate. (2) 2-(2-carboxy-4-methylthiazol-5-yl)ethyl phosphate + 4-amino-2-methyl-5-(diphosphooxymethyl)pyrimidine + 2 H(+) = thiamine phosphate + CO2 + diphosphate. (3) 4-methyl-5-(2-phosphooxyethyl)-thiazole + 4-amino-2-methyl-5-(diphosphooxymethyl)pyrimidine + H(+) = thiamine phosphate + diphosphate
- ThiL, Thiamine monophosphate kinase (COG0611; EC 2.7.4.16): WM2015_RS11305 (WP_049726148.1, 311 aa)
  thiamine phosphate + ATP = thiamine diphosphate + ADP
Not found in this genome: ThiC (COG0422), ThiD (COG0351), ThiS (COG2104), ThiI (COG0301), ThiG (COG2022), ThiH (COG1060), ThiM (COG2145), ThiN (COG1564), ThiR (COG1992)
